Pathway: Proteasome - Natrinema pallidum
KEGG pathway npl03050
Organism: Natrinema pallidum (Prokaryotes > Archaea > Methanobacteriota > Natrinema)
Derived from the reference map by orthology, which does not show that the pathway is active here.
Class: Genetic Information Processing > Folding, sorting and degradation

Genes
pan (FGF80_08735): proteasome-activating nucleotidase [K03420]
FGF80_12595: proteasome-activating nucleotidase [K03420]
psmA (FGF80_11365): archaeal proteasome endopeptidase complex subunit alpha [K03432; EC 3.4.25.1]
psmA (FGF80_02490): archaeal proteasome endopeptidase complex subunit alpha [K03432; EC 3.4.25.1]
psmB (FGF80_02485): archaeal proteasome endopeptidase complex subunit beta [K03433; EC 3.4.25.1]
psmB (FGF80_10860): archaeal proteasome endopeptidase complex subunit beta [K03433; EC 3.4.25.1]
